# External stimuli response > virus > tobamovirus multiplication > replication host factor (TOM2A)

Organism: Cardamine hirsuta
Source: MapMan bin assignment (PLAZA 5.0)

Genes assigned to this bin (1):
- CARHR031820

Identifier: 26.11.2.2
Parent bin: External stimuli response > virus > tobamovirus multiplication
